Organism: Pseudoalteromonas byunsanensis. Proteins placed by automatic annotation (unreviewed entries).

Sub-pathway: precorrin-2 from uroporphyrinogen III
Step 1 of 1: uroporphyrinogen-III C-methyltransferase (EC 2.1.1.107); sirohydrochlorin ferrochelatase (EC 4.99.1.4); precorrin-2 dehydrogenase (EC 1.3.1.76). Genes: cysG (BIW53_01600, A0A1S1N8K1)
  uroporphyrinogen III + 2 S-adenosyl-L-methionine = precorrin-2 + 2 S-adenosyl-L-homocysteine + H(+) [RHEA:32459]
  siroheme + 2 H(+) = sirohydrochlorin + Fe(2+) [RHEA:24360]
  precorrin-2 + NAD(+) = sirohydrochlorin + NADH + 2 H(+) [RHEA:15613]

Pathway: siroheme biosynthesis (porphyrin-containing compound metabolism) in Pseudoalteromonas byunsanensis.
